Vitamin B12 metabolism in Dorea longicatena ERR1203969
Subsystem of AGORA2 Dorea longicatena ERR1203969, a genome-scale metabolic model of Dorea longicatena ERR1203969, version 2.01. It holds 22 reactions and 13 genes.

reaction | equation | compartment | EC | gene rule | PMID
Cobinamide adenyltransferase | ATP + Cobinamide + H+ ⇌ Adenosyl cobinamide + triphosphate(5-) | cytosol | 2.5.1.17 | ERR1203969.contigs.RAST.CDS.1037 | -
Adenosyl cobinamide kinase | Adenosyl cobinamide + ATP → Adenosyl cobinamide phosphate + ADP + H+ | cytosol | 2.7.1.156 | ERR1203969.contigs.RAST.CDS.1481 | -
Adenosyl cobinamide phosphate guanyltransferase | Adenosyl cobinamide phosphate + GTP + H+ → Adenosine-GDP-cobinamide + Diphosphate | cytosol | 2.7.1.156 | ERR1203969.contigs.RAST.CDS.1481 | -
Adenosylcobalamin 5-phosphate synthase | Adenosine-GDP-cobinamide + N1-(alpha-D-ribosyl)-5,6-dimethylbenzimidazole → Adenosylcobalamin + GMP + H+ | cytosol | 3.1.3.73 | ERR1203969.contigs.RAST.CDS.1480 | -
Adenosyl cobinamide kinase (GTP) | Adenosyl cobinamide + GTP → Adenosyl cobinamide phosphate + GDP + H+ | cytosol | 2.7.1.156 | ERR1203969.contigs.RAST.CDS.1481 | -
precorrin-8X methylmutase | cobalt-precorrin 8 ⇌ Cobyrinate | cytosol | 5.4.1.2 | ERR1203969.contigs.RAST.CDS.1473 | -
Oxygen Independent coproporphyrinogen-III oxidase | 2 S-Adenosyl-L-methionine + Coproporphyrinogen III → 2 CO2 + 2 5-Deoxyadenosine + 2 L-methionine + Protoporphyrinogen IX | cytosol | 1.3.99.22 | - | -
cob(I)yrinic acid a,c-diamide adenosyltransferase | ATP + Cob(I)yrinate a,c diamide + H+ → Adenosyl cobyrinate diamide + triphosphate(5-) | cytosol | 2.5.1.17 | ERR1203969.contigs.RAST.CDS.1037 | -
adenosylcobyric acid synthase (glutamine-hydrolysing) | Adenosyl cobyrinate diamide + 4 ATP + 4 L-glutamine + 4 H2O → adenosyl-cobyric acid + 4 ADP + 4 L-glutamate + 4 H+ + 4 phosphate | cytosol | 6.3.5.10 | ERR1203969.contigs.RAST.CDS.1474 | -
adenosylcobinamide-phosphate synthase | adenosyl-cobyric acid + 1-Aminopropan-2-ol + ATP → Adenosyl cobinamide + ADP + H+ + phosphate | cytosol | 6.3.1.10 | ERR1203969.contigs.RAST.CDS.1477 | -
adenosylcobinamide-phosphate synthase | adenosyl-cobyric acid + D-1-Aminopropan-2-ol O-phosphate + ATP → Adenosyl cobinamide phosphate + ADP + H+ + phosphate | cytosol | 6.3.1.10 | ERR1203969.contigs.RAST.CDS.1477 | -
precorrin-3B C17-methyltransferase | S-Adenosyl-L-methionine + Precorrin 3B → S-Adenosyl-L-homocysteine + 3 H+ + Precorrin 4 | cytosol | 2.1.1.131 | ERR1203969.contigs.RAST.CDS.1485 | -
precorrin-4 C11-methyltransferase | S-Adenosyl-L-methionine + Precorrin 4 → S-Adenosyl-L-homocysteine + H+ + Precorrin 5 | cytosol | 2.1.1.133 | ERR1203969.contigs.RAST.CDS.1487 | -
precorrin-2 C20-methyltransferase | S-Adenosyl-L-methionine + dihydrosirohydrochlorin → S-Adenosyl-L-homocysteine + H+ + Precorrin 3 A | cytosol | 2.1.1.130 | ERR1203969.contigs.RAST.CDS.1440 | -
precorrin-8X methylmutase | H+ + Precorrin 8 → Hydrogenobyrinate | cytosol | 5.4.1.2 | ERR1203969.contigs.RAST.CDS.1473 | -
alpha-ribazole 5-phosphate phosphatase | N1-(5-Phospho-alpha-D-ribosyl)-5,6-dimethylbenzimidazole + H2O → phosphate + N1-(alpha-D-ribosyl)-5,6-dimethylbenzimidazole | cytosol | 3.1.3.- | ERR1203969.contigs.RAST.CDS.1478 | -
sirohydrochlorin cobaltochelatase, irreversible | Co2+ + sirohydrochlorin → cobalt-precorrin 2 + H+ | cytosol | 4.99.1.3 | ERR1203969.contigs.RAST.CDS.2304 or ERR1203969.contigs.RAST.CDS.2305 | -
precorrin-2 C20-methyltransferase | S-Adenosyl-L-methionine + cobalt-precorrin 2 → S-Adenosyl-L-homocysteine + cobalt-precorrin 3 + H+ | cytosol | 2.1.1.130 | ERR1203969.contigs.RAST.CDS.1440 | -
precorrin-3B C17-methyltransferase | S-Adenosyl-L-methionine + cobalt-precorrin 3 → S-Adenosyl-L-homocysteine + cobalt-precorrin 4 | cytosol | 2.1.1.131 | ERR1203969.contigs.RAST.CDS.1485 | -
precorrin-4 C11-methyltransferase | S-Adenosyl-L-methionine + cobalt-precorrin 4 → S-Adenosyl-L-homocysteine + cobalt-precorrin 5 + H+ | cytosol | 2.1.1.133 | ERR1203969.contigs.RAST.CDS.1487 | -
sirohydrochlorin ferrochelatase | Fe2+ + sirohydrochlorin → 3 H+ + Siroheme | cytosol | 2.1.1.107, 1.3.1.76, 4.99.1.4 | ERR1203969.contigs.RAST.CDS.2305 | -
threonine-phosphate decarboxylase | H+ + L-Threonine O-3-phosphate → D-1-Aminopropan-2-ol O-phosphate + CO2 | cytosol | 4.1.1.81 | ERR1203969.contigs.RAST.CDS.1475 | -